# Akap3
Organism: Rattus norvegicus (translated from human by orthology)
Identifier: A0A0G2K2E9

Regulation collected from pathway and interaction resources:
- Stk33 activates Akap3 [SIGNOR; PMID 37146716]
- Binding partners, no direction known: A6KPB5 [HPRD, Lit-BM-17; PMID 12606363]; Gna13 [HPRD, Lit-BM-17; PMID 11696326]; Prkar2a [BioGRID, HINT, HPRD, Lit-BM-17; PMID 10319321, 11278869, 11696326]